Isopentenyl diphosphate biosynthesis via DXP pathway in Arcicella aurantiaca

Class: Isoprenoid biosynthesis. Proteins placed by automatic annotation (unreviewed entries).

Sub-pathway: isopentenyl diphosphate from 1-deoxy-D-xylulose 5-phosphate
Step 1 of 6: 1-deoxy-D-xylulose-5-phosphate reductoisomerase (EC 1.1.1.267). Genes: dxr (LV89_01652, A0A316ECE5)
  2-C-methyl-D-erythritol 4-phosphate + NADP(+) = 1-deoxy-D-xylulose 5-phosphate + NADPH + H(+) [RHEA:13717]
Step 2 of 6: 2-C-methyl-D-erythritol 4-phosphate cytidylyltransferase (EC 2.7.7.60). Genes: ispD (LV89_00220, A0A316EFL0)
  2-C-methyl-D-erythritol 4-phosphate + CTP + H(+) = 4-CDP-2-C-methyl-D-erythritol + diphosphate [RHEA:13429]
Step 3 of 6: 4-(cytidine 5'-diphospho)-2-C-methyl-D-erythritol kinase (EC 2.7.1.148). Genes: ispE (LV89_01336, A0A316ED37)
  4-CDP-2-C-methyl-D-erythritol + ATP = 4-CDP-2-C-methyl-D-erythritol 2-phosphate + ADP + H(+) [RHEA:18437]
Step 4 of 6: 2-C-methyl-D-erythritol 2,4-cyclodiphosphate synthase (EC 4.6.1.12). Genes: ispF (LV89_02644, A0A316EBL2)
  4-CDP-2-C-methyl-D-erythritol 2-phosphate = 2-C-methyl-D-erythritol 2,4-cyclic diphosphate + CMP [RHEA:23864]
Step 5 of 6: (E)-4-hydroxy-3-methylbut-2-enyl-diphosphate synthase (flavodoxin) (EC 1.17.7.3); (E)-4-hydroxy-3-methylbut-2-enyl-diphosphate synthase (ferredoxin) (EC 1.17.7.1). Genes: ispG (LV89_01885, A0A316EAV1)
  (2E)-4-hydroxy-3-methylbut-2-enyl diphosphate + oxidized [flavodoxin] + H2O + 2 H(+) = 2-C-methyl-D-erythritol 2,4-cyclic diphosphate + reduced [flavodoxin] [RHEA:43604]
  (2E)-4-hydroxy-3-methylbut-2-enyl diphosphate + 2 oxidized [2Fe-2S]-[ferredoxin] + H2O = 2-C-methyl-D-erythritol 2,4-cyclic diphosphate + 2 reduced [2Fe-2S]-[ferredoxin] + H(+) [RHEA:26119]
